A KEGG organism pathway
Organism: Anaplasma ovis (Prokaryotes > Bacteria > Alphaproteobacteria > Anaplasma)
Derived from the reference map by orthology, which does not show that the pathway is active here.

## Genes
  AOV_02140: 5-formyltetrahydrofolate cyclo-ligase [K01934; EC 6.3.3.2]
  glyA (AOV_00430): serine hydroxymethyltransferase [K00600; EC 2.1.2.1]

The pathway described above: Folate transport and metabolism - Anaplasma ovis
KEGG pathway aoh04981
Class: Organismal Systems > Digestive system
